Organism: Mus musculus
Source: Rat Genome Database disease ontology annotations
Evidence codes: ISO sequence orthology

Genes annotated directly (2):
- Ercc6l2 (excision repair cross-complementing rodent repair deficiency, complementation group 6 like 2): ISO from OMIM; ISO from ClinVar PMID:24507776
- Gck (glucokinase): ISO from ClinVar PMID:12627330

Disease: Bone Marrow Failure Syndrome 2
Identifier: DOID:9007049
Synonyms: BMFS2; ERCC6L2-RELATED CONDITION; ERCC6L2-RELATED DISORDERS; PANCYTOPENIA-DEVELOPMENTAL DELAY SYNDROME
Parent terms: is a Congenital Bone Marrow Failure Syndromes
